# Protein homeostasis > proteolysis > threonine-type peptidase activities > T3-class gamma-glutamyl transpeptidase (GGT)

Organism: Oryza sativa ssp. japonica
Source: MapMan bin assignment (PLAZA 5.0)

Genes assigned to this bin (3):
- LOC4336033 (glutathione hydrolase 1)
- LOC4324526 (glutathione hydrolase 3)
- LOC4324525 (glutathione hydrolase 3)

Identifier: 19.4.4.1
Parent bin: Protein homeostasis > proteolysis > threonine-type peptidase activities
